C5-Branched dibasic acid metabolism - Algoriphagus sp. NBT04N3
KEGG pathway algo00660
Organism: Algoriphagus sp. NBT04N3 (Prokaryotes > Bacteria > Bacteroidota > Algoriphagus)
Genes are placed on KEGG's reference pathway by orthology. The organism may not use every step.
Class: Metabolism > Carbohydrate metabolism

## Isoleucine biosynthesis, pyruvate => 2-oxobutanoate (module M00535, complete in this genome)
Step 1: Pyruvate => (R)-2-Methylmalate. Acetyl-CoA + Pyruvate + H2O <=> (R)-2-Methylmalate + CoA (R07399, EC 2.3.3.21). Catalysed by (R)-citramalate synthase: GYM62_00570.
Step 2: (R)-2-Methylmalate <=> 2-Methylmaleate. (R)-2-Methylmalate <=> 2-Methylmaleate + H2O (R03896, EC 4.2.1.35). Catalysed by 3-isopropylmalate/(R)-2-methylmalate dehydratase large subunit: leuC (GYM62_00560); 3-isopropylmalate/(R)-2-methylmalate dehydratase small subunit: leuD (GYM62_00565).
Step 3: 2-Methylmaleate <=> D-erythro-3-Methylmalate. 2-Methylmaleate + H2O <=> D-erythro-3-Methylmalate (R03898, EC 4.2.1.35). Catalysed by 3-isopropylmalate/(R)-2-methylmalate dehydratase large subunit: leuC; 3-isopropylmalate/(R)-2-methylmalate dehydratase small subunit: leuD.
Step 4: D-erythro-3-Methylmalate <=> 2-Oxobutanoate. 2-Oxobutanoate + CO2 + NADH + H+ <=> D-erythro-3-Methylmalate + NAD+ (R00994, EC 1.1.1.85). Catalysed by 3-isopropylmalate dehydrogenase: leuB (GYM62_00575).

## Further reactions
* Pyruvate => (S)-2-Acetolactate. (S)-2-Acetolactate + CO2 <=> 2 Pyruvate (R00226, EC 2.2.1.6). Catalysed by acetolactate synthase I/II/III large subunit: ilvB (GYM62_00540); acetolactate synthase I/III small subunit: ilvN (GYM62_00545).
* Itaconate <=> Itaconyl-CoA. ATP + Itaconate + CoA <=> ADP + Orthophosphate + Itaconyl-CoA (R02404, EC 6.2.1.5). Catalysed by succinyl-CoA synthetase alpha subunit: sucD (GYM62_02410); succinyl-CoA synthetase beta subunit: sucC (GYM62_08745).

## Modules complete in this genome
* Isoleucine biosynthesis, pyruvate => 2-oxobutanoate (M00535)
